Amino sugar and nucleotide sugar metabolism in unclassified Clostridiales 5 (metagenomic species pangenome msp_0384)
Subsystem of Gut microbiome atlas model msp_0384, a genome-scale metabolic model of unclassified Clostridiales 5 (metagenomic species pangenome msp_0384). It holds 15 reactions.
The model file names no subsystems; reactions are grouped by the subsystem or pathway that their identifiers have in BiGG, VMH, KEGG or MetaCyc, so a group may be only a fragment of its pathway.

1. Hexosaminidase, EC 3.2.1.52
   H2O + Chitobiose => 2 N-Acetyl-D-glucosamine  (cytosol)

2. CTP:N-acylneuraminate cytidylyltransferase, EC 2.7.7.43
   CTP + Neu5Ac => PPi + CMP-N-acetylneuraminate  (cytosol)

3. N-Acetyl-D-glucosamine-6-phosphate amidohydrolase, EC 3.5.1.25
   H2O + N-Acetyl-D-glucosamine 6-phosphate => Acetate + D-Glucosamine phosphate  (cytosol)

4. D-Glucosamine-6-phosphate ketol-isomerase(deaminating), EC 3.5.99.6
   H2O + D-Glucosamine phosphate <=> NH3 + D-fructose-6-phosphate  (cytosol)

5. D-Glucosamine 1-phosphate 1,6-phosphomutase, EC 5.4.2.10, 5.4.2.2
   D-Glucosamine1-phosphate <=> D-Glucosamine phosphate  (cytosol)

6. CTP:N-acylneuraminate cytidylyltransferase, EC 2.7.7.43
   CTP + NeuNGc => PPi + CMP-NeuNGc  (cytosol)

7. Acetyl-CoA:D-glucosamine-1-phosphate N-acetyltransferase, EC 2.3.1.157, 2.3.1.4
   Acetyl-CoA + D-Glucosamine1-phosphate => CoA + H+ + N-Acetyl-D-glucosamine1-phosphate  (cytosol)

8. UTP:N-acetyl-alpha-D-glucosamine-1-phosphate uridylyltransferase, EC 2.7.7.23
   UTP + N-Acetyl-D-glucosamine1-phosphate <=> PPi + UDP-N-acetylglucosamine  (cytosol)

9. UDP-N-acetyl-D-glucosamine 4-epimerase, EC 5.1.3.7
   UDP-N-acetylglucosamine <=> UDP-N-acetyl-D-galactosamine  (cytosol)

10. UDP-N-acetyl-D-glucosamine 2-epimerase, EC 5.1.3.14
   UDP-N-acetylglucosamine <=> UDP-N-acetyl-D-mannosamine  (cytosol)

11. rxn01953, EC 3.1.4.-, 5.1.3.14
   H2O + UDP-N-acetyl-D-mannosamine => UDP + N-Acetyl-D-mannosamine  (cytosol)

12. Phosphoenolpyruvate:UDP-N-acetyl-D-glucosamine, EC 2.5.1.7
   UDP-N-acetylglucosamine + Phosphoenolpyruvate <=> Phosphate + H+ + UDP-N-acetylglucosamine enolpyruvate  (cytosol)

13. UDP-N-acetylmuramate:NADP+ oxidoreductase, EC 1.1.1.158
   NADH + H+ + UDP-N-acetylglucosamine enolpyruvate => NAD + UDP-MurNAc  (cytosol)

14. UDP-N-acetylmuramate:NADP+ oxidoreductase, EC 1.1.1.158
   NADPH + H+ + UDP-N-acetylglucosamine enolpyruvate => NADP + UDP-MurNAc  (cytosol)

15. rxn07476, EC 2.7.8.-
   Undecaprenylphosphate + UDP-L-Ara4FN <=> UDP + Undecaprenyl phosphate alpha-L-Ara4FN  (cytosol)